A KEGG organism pathway
Organism: Antarcticibacterium arcticum (Prokaryotes > Bacteria > Bacteroidota > Antarcticibacterium)
Derived from the reference map by orthology, which does not show that the pathway is active here.

[Reaction sequence 1 (genes listed for only part of it)]
1) Chorismate <=> Isochorismate. Reaction R01717. No gene is listed for this step.
2) Isochorismate => 2-Succinyl-5-enolpyruvyl-6-hydroxy-3-cyclohexene-1-carboxylate. Isochorismate + 2-Oxoglutarate <=> 2-Succinyl-5-enolpyruvyl-6-hydroxy-3-cyclohexene-1-carboxylate + CO2 (R08165, EC 2.2.1.9). Catalysed by 2-succinyl-5-enolpyruvyl-6-hydroxy-3-cyclohexene-1-carboxylate synthase: menD (FK178_01545).
3) 2-Succinyl-5-enolpyruvyl-6-hydroxy-3-cyclohexene-1-carboxylate => (1R,6R)-6-Hydroxy-2-succinylcyclohexa-2,4-diene-1-carboxylate. Reaction R08166. No gene is listed for this step.
4) (1R,6R)-6-Hydroxy-2-succinylcyclohexa-2,4-diene-1-carboxylate => 2-Succinylbenzoate. 2-Succinylbenzoate + H2O <=> (1R,6R)-6-Hydroxy-2-succinylcyclohexa-2,4-diene-1-carboxylate (R04031, EC 4.2.1.113). Catalysed by o-succinylbenzoate synthase: FK178_07255.
5) 2-Succinylbenzoate => 2-Succinylbenzoyl-CoA. ATP + 2-Succinylbenzoate + CoA <=> AMP + Diphosphate + 2-Succinylbenzoyl-CoA (R04030, EC 6.2.1.26). Catalysed by o-succinylbenzoate---CoA ligase: FK178_07245.
6) 2-Succinylbenzoyl-CoA <=> 1,4-Dihydroxy-2-naphthoyl-CoA. Reaction R07263. No gene is listed for this step.
7) 1,4-Dihydroxy-2-naphthoyl-CoA => 1,4-Dihydroxy-2-naphthoate. 1,4-Dihydroxy-2-naphthoyl-CoA + H2O <=> 1,4-Dihydroxy-2-naphthoate + CoA (R07262, EC 3.1.2.28). Catalysed by 1,4-dihydroxy-2-naphthoyl-CoA hydrolase: FK178_01530.
8) 1,4-Dihydroxy-2-naphthoate + all-trans-Polyprenyl diphosphate => Demethylmenaquinol. all-trans-Polyprenyl diphosphate + 1,4-Dihydroxy-2-naphthoate <=> Demethylmenaquinol + Diphosphate + CO2 (R10757, EC 2.5.1.74). Catalysed by 1,4-dihydroxy-2-naphthoate polyprenyltransferase: FK178_07265.
9) Demethylmenaquinol => Menaquinol. Demethylmenaquinol + S-Adenosyl-L-methionine <=> Menaquinol + S-Adenosyl-L-homocysteine (R09736, EC 2.1.1.163). Catalysed by demethylmenaquinone methyltransferase / 2-methoxy-6-polyprenyl-1,4-benzoquinol methylase: ubiE (FK178_00080).

[Further reactions]
  2-Methoxy-6-all-trans-polyprenyl-1,4-benzoquinol => 5-Methoxy-2-methyl-3-(all-trans-polyprenyl)benzene-1,4-diol. S-Adenosyl-L-methionine + 2-Methoxy-6-all-trans-polyprenyl-1,4-benzoquinol <=> S-Adenosyl-L-homocysteine + 5-Methoxy-2-methyl-3-(all-trans-polyprenyl)benzene-1,4-diol (R09737, EC 2.1.1.201). Catalysed by demethylmenaquinone methyltransferase / 2-methoxy-6-polyprenyl-1,4-benzoquinol methylase: ubiE.
  Phylloquinone => Phylloquinol. Phylloquinone + NADH + H+ <=> Phylloquinol + NAD+ (R03816, EC 1.6.5.2). Catalysed by NAD(P)H dehydrogenase (quinone): FK178_07510.
  Menaquinone => Menaquinol. Menaquinone + H+ + NADH <=> Menaquinol + NAD+ (R02964, EC 1.6.5.2). Catalysed by NAD(P)H dehydrogenase (quinone): FK178_07510.
  3-(4-Hydroxyphenyl)pyruvate => Homogentisate. 3-(4-Hydroxyphenyl)pyruvate + Oxygen <=> Homogentisate + CO2 (R02521, EC 1.13.11.27). Catalysed by 4-hydroxyphenylpyruvate dioxygenase: hppD (FK178_12940).
  2-Polyprenyl-6-methoxy-1,4-benzoquinone + S-Adenosyl-L-methionine <=> 2-Polyprenyl-3-methyl-6-methoxy-1,4-benzoquinone + S-Adenosyl-L-homocysteine (R08774). Catalysed by demethylmenaquinone methyltransferase / 2-methoxy-6-polyprenyl-1,4-benzoquinol methylase: ubiE.

The pathway described above: Ubiquinone and other terpenoid-quinone biosynthesis - Antarcticibacterium arcticum
KEGG pathway anp00130
Class: Metabolism > Metabolism of cofactors and vitamins
